Organism: Triticum turgidum
Source: MapMan bin assignment (PLAZA 5.0)

Factor (4):
TRITD2Av1G044710, TRITD2Av1G061710, TRITD2Bv1G059260, TRITD2Bv1G072520

MapMan bin: Chromatin organisation > nucleosome remodeling > other chromatin remodeling activities > SMARCAL1-like group
Identifier: 12.4.8.4
Parent bin: Chromatin organisation > nucleosome remodeling > other chromatin remodeling activities
Child terms with annotated genes: Chromatin organisation > nucleosome remodeling > other chromatin remodeling activities > SMARCAL1-like group > chromatin remodeling factor (SMARCAL1) (4)
